Organism: Schrenkiella parvula
Source: MapMan bin assignment (PLAZA 5.0)

Genes assigned to this bin (6):
Sp1g00460, Sp1g34750, Sp4g27790, Sp5g02290, Sp5g14450, SpUn0092_0030

MapMan bin: Cell cycle organisation > organelle division > mitochondrion and peroxisome division > peroxisomal fission factor (PEX11)
Identifier: 13.6.2.5
Parent bin: Cell cycle organisation > organelle division > mitochondrion and peroxisome division
